# Solute transport > channels > AMT family

Organism: Calamus simplicifolius
Source: MapMan bin assignment (PLAZA 5.0)

Solute transport > channels > AMT family > ammonium transporter (AMT1) (3):
CALSI_Maker00022187, CALSI_Maker00040799, CALSI_Maker00045403

Solute transport > channels > AMT family > ammonium transporter (AMT2/3) (13):
CALSI_Maker00001116, CALSI_Maker00001118, CALSI_Maker00003203, CALSI_Maker00005280, CALSI_Maker00005365, CALSI_Maker00007486, CALSI_Maker00016026, CALSI_Maker00020711, CALSI_Maker00023568, CALSI_Maker00028510, CALSI_Maker00034285, CALSI_Maker00035062, CALSI_Maker00035065

Identifier: 24.3.4
Parent bin: Solute transport > channels
Child terms with annotated genes: Solute transport > channels > AMT family > ammonium transporter (AMT1) (3); Solute transport > channels > AMT family > ammonium transporter (AMT2/3) (13)
